Thiamine diphosphate biosynthesis in Candidatus Weimeria bifida

Class: Cofactor biosynthesis. Proteins placed by automatic annotation (unreviewed entries).

Sub-pathway: 4-methyl-5-(2-phosphoethyl)-thiazole from 5-(2-hydroxyethyl)-4-methylthiazole
Step 1 of 1: hydroxyethylthiazole kinase (EC 2.7.1.50). Genes: FRC54_03760 (A0A6N7IZ70)
  5-(2-hydroxyethyl)-4-methylthiazole + ATP = 4-methyl-5-(2-phosphooxyethyl)-thiazole + ADP + H(+) [RHEA:24212]

Sub-pathway: thiamine phosphate from 4-amino-2-methyl-5-diphosphomethylpyrimidine and 4-methyl-5-(2-phosphoethyl)-thiazole
Step 1 of 1: thiamine phosphate synthase (EC 2.5.1.3). Genes: thiE (FRC54_05495, A0A6N7J0I9)
  2-[(2R,5Z)-2-carboxy-4-methylthiazol-5(2H)-ylidene]ethyl phosphate + 4-amino-2-methyl-5-(diphosphooxymethyl)pyrimidine + 2 H(+) = thiamine phosphate + CO2 + diphosphate [RHEA:47844]
  4-methyl-5-(2-phosphooxyethyl)-thiazole + 4-amino-2-methyl-5-(diphosphooxymethyl)pyrimidine + H(+) = thiamine phosphate + diphosphate [RHEA:22328]
  2-(2-carboxy-4-methylthiazol-5-yl)ethyl phosphate + 4-amino-2-methyl-5-(diphosphooxymethyl)pyrimidine + 2 H(+) = thiamine phosphate + CO2 + diphosphate [RHEA:47848]

Not placed at a step:
Member: tRNA uracil 4-sulfurtransferase (EC 2.8.1.4). Genes: thiI (FRC54_05485, A0A6N7IYD5)
  [ThiI sulfur-carrier protein]-S-sulfanyl-L-cysteine + a uridine in tRNA + 2 reduced [2Fe-2S]-[ferredoxin] + ATP + H(+) = [ThiI sulfur-carrier protein]-L-cysteine + a 4-thiouridine in tRNA + 2 oxidized [2Fe-2S]-[ferredoxin] + AMP + diphosphate [RHEA:24176]
  [ThiS sulfur-carrier protein]-C-terminal Gly-Gly-AMP + S-sulfanyl-L-cysteinyl-[cysteine desulfurase] + AH2 = [ThiS sulfur-carrier protein]-C-terminal-Gly-aminoethanethioate + L-cysteinyl-[cysteine desulfurase] + A + AMP + 2 H(+) [RHEA:43340]
Member: phosphomethylpyrimidine synthase (EC 4.1.99.17). Genes: thiC (FRC54_04835, A0A6N7J0X1)
  5-amino-1-(5-phospho-beta-D-ribosyl)imidazole + S-adenosyl-L-methionine = 4-amino-2-methyl-5-(phosphooxymethyl)pyrimidine + CO + 5'-deoxyadenosine + formate + L-methionine + 3 H(+) [RHEA:24840]
Member: thiazole synthase (EC 2.8.1.10). Genes: thiG (FRC54_10690, A0A6N7J401)
  [ThiS sulfur-carrier protein]-C-terminal-Gly-aminoethanethioate + 2-iminoacetate + 1-deoxy-D-xylulose 5-phosphate = [ThiS sulfur-carrier protein]-C-terminal Gly-Gly + 2-[(2R,5Z)-2-carboxy-4-methylthiazol-5(2H)-ylidene]ethyl phosphate + 2 H2O + H(+) [RHEA:26297]
